One subsystem of AGORA2 Aerococcus christensenii CCUG28831, a genome-scale metabolic model of Aerococcus christensenii CCUG28831, version 2.01: 15 reactions and 7 genes.

1. (S)-2-methylbutanoyl-CoA:enzyme N6-(dihydrolipoyl)lysine S-(2-methylbutanoyl)transferase, EC 2.3.1.168
   2-methylbutanoyl-CoA(4-) + dihydrolipoamide <-> S-(2-Methylbutanoyl)-dihydrolipoamide + Coenzyme A  (cytosol)
   Genes: AWM71_RS06360

2. 3-methylbutanoyl-CoA:enzyme N6-(dihydrolipoyl)lysine, EC 2.3.1.168
   dihydrolipoamide + Isovaleryl-CoA <-> S-(2-Methylbutanoyl)-dihydrolipoamide + Coenzyme A  (cytosol)
   Genes: AWM71_RS06360

3. LPAMMBT2, EC 1.2.4.4
   2-Methyl-1-hydroxybutyl-TPP + lipoamide <-> S-(2-Methylbutanoyl)-dihydrolipoamide + Thiamine diphosphate  (cytosol)
   Genes: AWM71_RS06350 and AWM71_RS06355

4. Branched-chain alpha-keto acid dehydrogenase, E1 component, beta subunit (EC 1.2.4.4)
   3-methyl-2-oxobutanoate + proton + Thiamine diphosphate -> 2-Methyl-1-hydroxypropyl-TPP + Carbon dioxide  (cytosol)
   Genes: AWM71_RS06355 and AWM71_RS06350

5. LPAMMPT, EC 1.2.4.4
   2-Methyl-1-hydroxypropyl-TPP + lipoamide <-> S-(2-Methylpropanoyl)-dihydrolipoamide + Thiamine diphosphate  (cytosol)
   Genes: AWM71_RS06350 and AWM71_RS06355

6. 2-methylpropanoyl-coa[c]:enzyme N6-(dihydrolipoyl)lysine, EC 2.3.1.168
   dihydrolipoamide + isobutyryl-CoA(4-) <-> S-(2-Methylpropanoyl)-dihydrolipoamide + Coenzyme A  (cytosol)
   Genes: AWM71_RS06360

7. 3 methyl 2 oxopentanoate decarboxylase, EC 1.2.4.4
   3-methyl-2-oxopentanoate + proton + Thiamine diphosphate -> 2-Methyl-1-hydroxybutyl-TPP + Carbon dioxide  (cytosol)
   Genes: AWM71_RS06350 and AWM71_RS06355

8. 4-methyl-2-oxopentanoate decarboxylase, EC 1.2.4.4
   4-methyl-2-oxopentanoate + proton + Thiamine diphosphate -> 3-Methyl-1-hydroxybutyl-TPP + Carbon dioxide  (cytosol)
   Genes: AWM71_RS06355 and AWM71_RS06350

9. LPAMMBT, EC 1.2.4.4
   3-Methyl-1-hydroxybutyl-TPP + lipoamide <-> S-(3-Methylbutanoyl)-dihydrolipoamide + Thiamine diphosphate  (cytosol)
   Genes: AWM71_RS06355 and AWM71_RS06350

10. pyruvatethiamin diphosphate acetaldehydetransferase, EC 2.2.1.6
   proton + Pyruvate + Thiamine diphosphate -> Carbon dioxide + Hydroxy ethyl Thiamin diphosphate  (cytosol)
   Genes: AWM71_RS01765 and pdhA [AWM71_RS01770]

11. Lipoamide synthase, EC 1.2.4.1
   S-Acetyldihydrolipoamide + Thiamine diphosphate -> Hydroxy ethyl Thiamin diphosphate + lipoamide  (cytosol)
   Genes: pdhA [AWM71_RS01770] and AWM71_RS01765

12. Isoleucine Transaminase, EC 2.6.1.42
   2-Oxoglutarate + L-isoleucine <-> 3-methyl-2-oxopentanoate + L-glutamate  (cytosol)
   Genes: AWM71_RS02415

13. Leucine Transaminase, EC 2.6.1.42, 2.6.1.6, 2.6.1.67
   2-Oxoglutarate + L-leucine <-> 4-methyl-2-oxopentanoate + L-glutamate  (cytosol)
   Genes: AWM71_RS02415

14. Valine Transaminase, EC 2.6.1.42, 2.6.1.6
   2-Oxoglutarate + L-valine <-> 3-methyl-2-oxobutanoate + L-glutamate  (cytosol)
   Genes: AWM71_RS02415

15. 2-Methylacetyl-CoA thiolase, EC 2.3.1.16
   2-methylacetoacetyl-CoA(4-) + Coenzyme A -> Acetyl-CoA + Propanoyl-CoA  (cytosol)
   Genes: AWM71_RS00185

Subsystem: Valine, leucine, and isoleucine metabolism